MapMan bin: External stimuli response > pathogen > defense mechanisms > defensin activities > defensin (PDF2)
Species: Gossypium hirsutum
Database: MapMan bin assignment (PLAZA 5.0)
Identifier: 26.9.3.2.2
Parent bin: External stimuli response > pathogen > defense mechanisms > defensin activities

Genes assigned to this bin (23):
- Gohir.D04G040300
- Gohir.D01G035800
- Gohir.A01G033800
- Gohir.D01G023523
- Gohir.A01G045200
- Gohir.D01G023526
- Gohir.A01G044800
- Gohir.D09G204900
- Gohir.D01G036000
- Gohir.D01G023520
- Gohir.D01G035700
- Gohir.D01G035900
- Gohir.A01G044900
- Gohir.A09G211400
- Gohir.A05G375500
- Gohir.D01G036100
- Gohir.A03G115938
- Gohir.A01G045300
- Gohir.A03G115800
- Gohir.D02G139400
- Gohir.A01G033900
- Gohir.D01G036200
- Gohir.A01G045100
